Organism: Trifolium pratense
Source: PlantRegMap
Method: promoter motif matches that lie in conserved elements or pass the FunTFBS conservation filter

Targets with a functional binding site (FunTFBS) (20):
Tp57577_TGAC_v2_gene11347, Tp57577_TGAC_v2_gene12276, Tp57577_TGAC_v2_gene12484, Tp57577_TGAC_v2_gene15831, Tp57577_TGAC_v2_gene16087, Tp57577_TGAC_v2_gene16664, Tp57577_TGAC_v2_gene16681, Tp57577_TGAC_v2_gene18082, Tp57577_TGAC_v2_gene22875, Tp57577_TGAC_v2_gene23414, Tp57577_TGAC_v2_gene26643, Tp57577_TGAC_v2_gene2720, Tp57577_TGAC_v2_gene29725, Tp57577_TGAC_v2_gene30552, Tp57577_TGAC_v2_gene30567, Tp57577_TGAC_v2_gene30643, Tp57577_TGAC_v2_gene5929, Tp57577_TGAC_v2_gene8282, Tp57577_TGAC_v2_gene9435, Tp57577_TGAC_v2_gene9600

Targets with a motif in a conserved element (31):
Tp57577_TGAC_v2_gene35208, Tp57577_TGAC_v2_gene4749, Tp57577_TGAC_v2_gene37178, Tp57577_TGAC_v2_gene4674, Tp57577_TGAC_v2_gene14765, Tp57577_TGAC_v2_gene15619, Tp57577_TGAC_v2_gene34120, Tp57577_TGAC_v2_gene33134, Tp57577_TGAC_v2_gene37822, Tp57577_TGAC_v2_gene38955, Tp57577_TGAC_v2_gene34874, Tp57577_TGAC_v2_gene29055, Tp57577_TGAC_v2_gene23545, Tp57577_TGAC_v2_gene10731, Tp57577_TGAC_v2_gene11573, Tp57577_TGAC_v2_gene40336, Tp57577_TGAC_v2_gene11359, Tp57577_TGAC_v2_gene5935, Tp57577_TGAC_v2_gene24848, Tp57577_TGAC_v2_gene17041, Tp57577_TGAC_v2_gene4471, Tp57577_TGAC_v2_gene3399, Tp57577_TGAC_v2_gene24858, Tp57577_TGAC_v2_gene13430, Tp57577_TGAC_v2_gene31910,
Tp57577_TGAC_v2_gene39485, Tp57577_TGAC_v2_gene3819, Tp57577_TGAC_v2_gene13403, Tp57577_TGAC_v2_gene29048, Tp57577_TGAC_v2_gene12240, Tp57577_TGAC_v2_gene28510

Regulon: Tp57577_TGAC_v2_gene24472 targets
